# Monobactam biosynthesis - Pandoraea vervacti
KEGG pathway pve00261
Organism: Pandoraea vervacti (Prokaryotes > Bacteria > Betaproteobacteria > Pandoraea)
Projected from a reference pathway through KEGG orthologs, so not all of it need apply to this organism.
Class: Metabolism > Biosynthesis of other secondary metabolites

Monobactams are beta-lactam antibiotics containing a monocyclic beta-lactam nucleus, which is structurally different from penicillin and cephalosporin core structures with another fused ring. This diagram shows biosynthesis of nocardicin A, a naturally occurring monobactam, via the pentapeptide formed by condensation of L-4-hydroxyphenylglycine (L-pHPG), L-arginine and L-serine. Other naturally occurring monobactams are also shown but the biosynthetic pathway is not yet fully characterized. Sulfazecin and other 3-aminomonobactamic acid derivatives are derived from serine or threonine, and tabtoxinine-beta-lactam is a phytotoxin. Aztreonam, a synthetic monobactam originally isolated as SQ 26,180 from Chromobacterium violaceum, is the first clinically used monobactam.

Reactions:
- L-4-Hydroxyphenylglycine + L-Arginine + L-Serine => Nocardicin G. 5 ATP + 3 L-4-Hydroxyphenylglycine + L-Arginine + L-Serine + H2O <=> 5 AMP + 5 Diphosphate + Nocardicin G + L-4-Hydroxyphenylglycyl-L-arginine (R10880). Catalysed by MbtH protein: UC34_15560.
- L-Aspartate => 4-Phospho-L-aspartate. ATP + L-Aspartate <=> ADP + 4-Phospho-L-aspartate (R00480, EC 2.7.2.4). Catalysed by aspartate kinase: UC34_09595.
- Sulfate => Adenylyl sulfate. ATP + Sulfate <=> Diphosphate + Adenylyl sulfate (R00529, EC 2.7.7.4). Catalysed by bifunctional enzyme CysN/CysC: UC34_07010; sulfate adenylyltransferase subunit 1: UC34_06170; sulfate adenylyltransferase subunit 2: UC34_06165, UC34_07005.
- Pyruvate + L-Aspartate 4-semialdehyde => (2S,4S)-4-Hydroxy-2,3,4,5-tetrahydrodipicolinate. L-Aspartate 4-semialdehyde + Pyruvate <=> (2S,4S)-4-Hydroxy-2,3,4,5-tetrahydrodipicolinate + H2O (R10147, EC 4.3.3.7). Catalysed by 4-hydroxy-tetrahydrodipicolinate synthase: UC34_05865, UC34_06675, UC34_09075, UC34_12945.
- (2S,4S)-4-Hydroxy-2,3,4,5-tetrahydrodipicolinate => 2,3,4,5-Tetrahydrodipicolinate. 2,3,4,5-Tetrahydrodipicolinate + NAD+ + H2O <=> (2S,4S)-4-Hydroxy-2,3,4,5-tetrahydrodipicolinate + NADH + H+ (R04198, EC 1.17.1.8). Catalysed by 4-hydroxy-tetrahydrodipicolinate reductase: UC34_21335.
- (2S,4S)-4-Hydroxy-2,3,4,5-tetrahydrodipicolinate => 2,3,4,5-Tetrahydrodipicolinate. 2,3,4,5-Tetrahydrodipicolinate + NADP+ + H2O <=> (2S,4S)-4-Hydroxy-2,3,4,5-tetrahydrodipicolinate + NADPH + H+ (R04199, EC 1.17.1.8). Catalysed by 4-hydroxy-tetrahydrodipicolinate reductase: UC34_21335.

Other genes on the map:
- UC34_09400: aspartate-semialdehyde dehydrogenase [K00133; EC 1.2.1.11]
